Protein lipoylation via endogenous pathway in Thermomonas carbonis

Class: Protein modification. Proteins placed by automatic annotation (unreviewed entries).

Sub-pathway: protein N(6)-(lipoyl)lysine from octanoyl-[acyl-carrier-protein]
Step 1 of 2: lipoyl(octanoyl) transferase (EC 2.3.1.181). Genes: lipB (H9L16_06720, A0A7G9STR5)
  octanoyl-[ACP] + L-lysyl-[protein] = N(6)-octanoyl-L-lysyl-[protein] + holo-[ACP] + H(+) [RHEA:17665]
Step 2 of 2: lipoyl synthase (EC 2.8.1.8). Genes: lipA (H9L16_06725, A0A7G9STR6)
  [[Fe-S] cluster scaffold protein carrying a second [4Fe-4S](2+) cluster] + N(6)-octanoyl-L-lysyl-[protein] + 2 oxidized [2Fe-2S]-[ferredoxin] + 2 S-adenosyl-L-methionine + 4 H(+) = [[Fe-S] cluster scaffold protein] + N(6)-[(R)-dihydrolipoyl]-L-lysyl-[protein] + 4 Fe(3+) + 2 hydrogen sulfide + 2 5'-deoxyadenosine + 2 L-methionine + 2 reduced [2Fe-2S]-[ferredoxin] [RHEA:16585]
